A KEGG organism pathway
Organism: Brucella inopinata (Prokaryotes > Bacteria > Alphaproteobacteria > Brucella)
Projected from a reference pathway through KEGG orthologs, so not all of it need apply to this organism.

[Interactions and regulation (reference wiring, genes placed by orthology)]
* BR141012304_12024 [pleC] activates BR141012304_20420 [pleD] by phosphorylation.
* BR141012304_12024 [pleC] inhibits BR141012304_20419 [divK] by dephosphorylation.
* BR141012304_12024 [pleC] binds BR141012304_10010 [divJ]/BR141012304_12065 [divJ].
* BR141012304_20419 [divK] inhibits BR141012304_11643 [cckA].
* BR141012304_11643 [cckA] activates BR141012304_11124 [chpT] by phosphorylation.
* BR141012304_11124 [chpT] activates BR141012304_11123 [ctrA] by phosphorylation.
* BR141012304_11124 [chpT] inhibits BR141012304_21088 [cpdR] by phosphorylation.
* BR141012304_11123 [ctrA] induces expression of BR141012304_20419 [divK], ftsQ, ftsZ, ftsA, ftsW, murG, babI and BR141012304_20420 [pleD].
* BR141012304_10010 [divJ]/BR141012304_12065 [divJ] activates BR141012304_20419 [divK] and BR141012304_20420 [pleD] by phosphorylation.
* dnaA induces expression of dnaB.
* lon inhibits babI.
* The complex of clpP + clpX inhibits BR141012304_11123 [ctrA].
* The complex of clpP + clpX inhibits BR141012304_21088 [cpdR].

[Genes]
* lon (BR141012304_11708): ATP-dependent protease La [K01338; EC 3.4.21.53]
* clpP (BR141012304_11710): ATP-dependent Clp protease proteolytic subunit [K01358; EC 3.4.21.92]
* dnaA (BR141012304_10558): chromosomal replication initiation protein [K02313]
* dnaB (BR141012304_10111): replicative DNA helicase [K02314; EC 5.6.2.3]
* BR141012304_20420: phosphate regulon transcriptional regulatory protein PhoB [K02488; EC 2.7.7.65]
* murG (BR141012304_11281): UDP diphospho-muramoyl pentapeptide beta-N acetylglucosaminyl transferase [K02563; EC 2.4.1.227]
* ftsZ (BR141012304_11287): cell division protein FtsZ [K03531]
* clpX (BR141012304_11709): ATP-dependent protease ATP-binding subunit ClpX [K03544]
* ftsW (BR141012304_11280): cell division protein FtsW [K03588; EC 2.4.99.28]
* ftsQ (BR141012304_11285): cell division protein FtsQ [K03589]
* ftsA (BR141012304_11286): cell division protein FtsA [K03590]
* BR141012304_12024: sensor histidine kinase [K07716; EC 2.7.13.3]
* BR141012304_10010: sensory box histidine kinase [K11357; EC 2.7.13.3]
* BR141012304_12065: sensory box histidine kinase [K11357; EC 2.7.13.3]
* BR141012304_20419: response regulator PleD [K11443]
* BR141012304_11532: membrane-associated zinc metalloprotease, putative [K11749; EC 3.4.24.-]
* babI (BR141012304_10073): modification methylase BabI [K13581; EC 2.1.1.72]
* BR141012304_11123: transcriptional regulatory protein chvI [K13584]
* BR141012304_11643: sensor histidine kinase [K13587; EC 2.7.13.3]
* BR141012304_11124: hypothetical protein [K13588]
* BR141012304_21088: response regulator [K13589]

Name of this pathway: Cell cycle - Caulobacter - Brucella inopinata
KEGG pathway bio04112
Class: Cellular Processes > Cell growth and death
